Glycine biosynthesis in Natribacillus halophilus

Class: Amino-acid biosynthesis. Proteins placed by automatic annotation (unreviewed entries).

Sub-pathway: glycine from L-serine
Step 1 of 1: glycine hydroxymethyltransferase (EC 2.1.2.1). Genes: glyA (SAMN04488123_102314, A0A1G8KUU1), glyA (SAMN04488123_103328, A0A1G8LYR4)
  (6R)-5,10-methylene-5,6,7,8-tetrahydrofolate + glycine + H2O = (6S)-5,6,7,8-tetrahydrofolate + L-serine [RHEA:15481]
